Lipid metabolism > fatty acid biosynthesis > citrate shuttle > mitochondrial dicarboxylate transporter
Anthoceros agrestis, MapMan bin assignment (PLAZA 5.0)

Identifier: 5.1.1.1
Parent bin: Lipid metabolism > fatty acid biosynthesis > citrate shuttle

Genes assigned to this bin (1):
- AagrBONN_evm.TU.Sc2ySwM_117.1829
